Organism: Brassica oleracea
Source: MapMan bin assignment (PLAZA 5.0)

Genes assigned to this bin (6):
BolC3t14598H, BolC3t21441H, BolC4t27822H, BolC5t31488H, BolC6t35978H, BolC6t36638H

MapMan bin: Solute transport > carrier-mediated transport > CDF superfamily > CaCA family > cation exchanger (NCL/EF-CAX)
Identifier: 24.2.9.1.4
Parent bin: Solute transport > carrier-mediated transport > CDF superfamily > CaCA family
